Gut microbiome atlas model msp_1114: Lipopolysaccharide biosynthesis
Organism: Allisonella histaminiformans (metagenomic species pangenome msp_1114)
16 reactions.
The model file names no subsystems; reactions are grouped by the subsystem or pathway that their identifiers have in BiGG, VMH, KEGG or MetaCyc, so a group may be only a fragment of its pathway.

- H2O + Phosphoenolpyruvate + D-Arabinose5-phosphate => Phosphate + H+ + 3-Deoxy-D-manno-octulosonate8-phosphate in the cytosol. 2-Dehydro-3-deoxy-D-octonate-8-phosphate (EC 2.5.1.55, 4.1.2.16), no gene assigned.
- H2O + 3-Deoxy-D-manno-octulosonate8-phosphate => Phosphate + H+ + KDO in the cytosol. 3-Deoxy-D-manno-octulosonate-8-phosphate 8-phosphohydrolase (EC 3.1.3.45), no gene assigned.
- CTP + KDO => PPi + CMP-KDO in the cytosol. CTP:3-deoxy-D-manno-octulosonate cytidylyltransferase (EC 2.7.7.38), no gene assigned.
- CMP-KDO + Lipid IV(A) <=> CMP + KDO-lipid IV(A) in the cytosol. 3-deoxy-D-manno-octulosonic acid transferase (EC 2.-.-.-), no gene assigned.
- CMP-KDO + KDO-lipid IV(A) <=> CMP + kdo2-lipid iva in the cytosol. 3-deoxy-D-manno-octulosonic acid transferase (EC 2.-.-.-), no gene assigned.
- kdo2-lipid iva + Dodecanoyl-ACP => Lauroyl-KDO2-lipid IV(A) + ACP in the cytosol. Endotoxin Synthesis (lauroyl transferase) (EC 2.3.1.-), no gene assigned.
- Sedoheptulose7-phosphate <=> D-Glycero-D-manno-heptose7-phosphate in the cytosol. sedoheptulose 7-phosphate isomerase (EC 5.-.-.-), no gene assigned.
- ATP + D-Glycero-D-manno-heptose7-phosphate => ADP + D-Glycero-D-manno-heptose1-7-bisphosphate in the cytosol. D-glycero-D-manno-heptose 7-phosphate kinase (EC 2.7.-.-, 2.7.1.-), no gene assigned.
- H2O + D-Glycero-D-manno-heptose1-7-bisphosphate => Phosphate + H+ + D-Glycero-D-manno-heptose1-phosphate in the cytosol. D-glycero-D-manno-heptose 1,7-bisphosphate phosphatase (EC 3.1.-.-), no gene assigned.
- ATP + D-Glycero-D-manno-heptose1-phosphate <=> PPi + ADP-D-glycero-D-manno-heptose in the cytosol. D-glycero-D-manno-hepose 1-phosphate adenyltransferase (EC 2.7.-.-, 2.7.7.-), no gene assigned.
- UDP-N-acetylglucosamine + HMA => UDP-3-O-(beta-hydroxymyristoyl)-N-acetylglucosamine + ACP in the cytosol. (R)-3-Hydroxytetradecanoly-[acyl-carrier-protein]:UDP-N-acetyl- (EC 2.3.1.129), no gene assigned.
- H2O + UDP-3-O-(beta-hydroxymyristoyl)-N-acetylglucosamine => Acetate + UDP-3-O-(beta-hydroxymyristoyl)-D-glucosamine in the cytosol. UDP-3-O-acetylglucosamine deacetylase (EC 3.5.1.-), no gene assigned.
- UDP-3-O-(beta-hydroxymyristoyl)-D-glucosamine + HMA => H+ + UDP-2,3-bis(3-hydroxytetradecanoyl)glucosamine + ACP in the cytosol. UDP-3-O-(3-hydroxymyristoyl)glucosamine acyltransferase (EC 2.3.1.-), no gene assigned.
- H2O + UDP-2,3-bis(3-hydroxytetradecanoyl)glucosamine => UMP + Lipid X in the cytosol. UDP-2,3-bis(3-hydroxytetradecanoyl)glucosamine diphosphatase (EC 3.6.1.-), no gene assigned.
- UDP-2,3-bis(3-hydroxytetradecanoyl)glucosamine + Lipid X <=> UDP + Lipid A disaccharide in the cytosol. UDP-2,3-bis(3-hydroxytetradecanoyl)-beta-D-glucosamine:2,3-bis-(3- (EC 2.4.1.182), no gene assigned.
- ATP + Lipid A disaccharide => ADP + Lipid IV(A) in the cytosol. ATP:2,3,2',3'-tetrakis(3-hydroxytetradecanoyl)-D-glucosaminyl-beta- (EC 2.7.1.130), no gene assigned.